One subsystem of EMBL GEMs Mycobacterium shimoidei DSM 44152, a genome-scale metabolic model of Mycobacterium shimoidei DSM 44152: 4 reactions and 1 gene.
The model file names no subsystems; reactions are grouped by the subsystem or pathway that their identifiers have in BiGG, VMH, KEGG or MetaCyc, so a group may be only a fragment of its pathway.

1. DCPDPS
   Farnesyl diphosphate + 7 Isopentenyl diphosphate => 7 Diphosphate + (E,E,E,E,E,E,E,Z,Z) Decaprenyl diphosphate  (cytosol)

2. UDPDPS2
   Isopentenyl diphosphate + (E,E,E,E,E,E,E,Z,Z) Decaprenyl diphosphate => Diphosphate + Undecaprenyl diphosphate  (cytosol)
   Genes: WP_069397058.1

3. Decaprenyl synthase, EC 2.5.1.91
   Farnesyl diphosphate + 7 Isopentenyl diphosphate => 7 Diphosphate + All trans Decaprenyl diphosphate  (cytosol)

4. Undecaprenyl-diphosphate synthase
   Isopentenyl diphosphate + All trans Decaprenyl diphosphate => Diphosphate + Undecaprenyl diphosphate  (cytosol)
   Genes: WP_069397058.1

Subsystem: Polyprenyl Metabolism